Organism: Solanum tuberosum
Source: MapMan bin assignment (Mercator4 v7, UniTato)

Subunit A (1):
Soltu.DM.11G006540

2 (1):
Soltu.DM.05G000180

Subunit C (1):
Soltu.DM.02G012000

MapMan bin: Cell division > DNA replication > maturation > ribonuclease H2 complex
Identifier: 12.1.4.1
Parent bin: Cell division > DNA replication > maturation
Child terms with annotated genes: Cell division > DNA replication > maturation > ribonuclease H2 complex > subunit A (1); 12 > 1 > 4 > 1 > 2 (1); Cell division > DNA replication > maturation > ribonuclease H2 complex > subunit C (1)
